A KEGG organism pathway
Organism: Desemzia incerta (Prokaryotes > Bacteria > Bacilli > Desemzia)
The steps and any description are KEGG's general ones. This genome's genes are matched to them by orthology.

[Genes]
* QNK01_01135: 3'-5' exonuclease [K02342; EC 2.7.7.7]
* dnaE (QNK01_08865): DNA polymerase III subunit alpha [K02337; EC 2.7.7.7]
* QNK01_09825: PolC-type DNA polymerase III [K03763; EC 2.7.7.7]
* dnaX (QNK01_05165): DNA polymerase III subunit gamma/tau [K02343; EC 2.7.7.7]
* holB (QNK01_05200): DNA polymerase III subunit delta' [K02341; EC 2.7.7.7]
* holA (QNK01_08490): DNA polymerase III subunit delta [K02340; EC 2.7.7.7]
* dnaN (QNK01_03635): DNA polymerase III subunit beta [K02338; EC 2.7.7.7]
* dnaB (QNK01_03685): replicative DNA helicase [K02314; EC 5.6.2.3]
* dnaG (QNK01_09605): DNA primase [K02316; EC 2.7.7.101]
* ssb (QNK01_03665): single-stranded DNA-binding protein [K03111]
* QNK01_09080: ribonuclease HI family protein [K03469; EC 3.1.26.4]
* QNK01_09160: ribonuclease HII [K03470; EC 3.1.26.4]
* rnhC (QNK01_06995): ribonuclease HIII [K03471; EC 3.1.26.4]
* polA (QNK01_07590): DNA polymerase I [K02335; EC 2.7.7.7]
* ligA (QNK01_11500): NAD-dependent DNA ligase LigA [K01972; EC 6.5.1.2]

This pathway is DNA replication - Desemzia incerta.
KEGG pathway dinc03030
Class: Genetic Information Processing > Replication and repair
